Organism: Zea mays CML228
Source: MaizeGDB_E2P2_CML228 E2P2 pathway table (computationally predicted pathway/genome database)

Steps:
1. a tRNAglu + L-glutamate + ATP => an L-glutamyl-[tRNAGlu] + diphosphate + AMP (EC 6.1.1.17)
   enzyme: glutamate--tRNA ligase, encoded by Zm00022ab003660, Zm00022ab210910, Zm00022ab214500, Zm00022ab233500, Zm00022ab408390
2. an L-glutamyl-[tRNAGlu] + NADPH + H+ => (S)-4-amino-5-oxopentanoate + NADP+ + a tRNAglu (EC 1.2.1.70)
   enzyme: glutamyl-tRNA reductase, encoded by Zm00022ab044810, Zm00022ab223290, Zm00022ab438300
3. (S)-4-amino-5-oxopentanoate => 5-aminolevulinate (EC 5.4.3.8)
   enzyme: glutamate-1-semialdehyde 2,1-aminomutase, encoded by Zm00022ab296370
4. 2 5-aminolevulinate => H+ + 2 H2O + porphobilinogen (EC 4.2.1.24)
   enzyme: porphobilinogen synthase, encoded by Zm00022ab230520
5. 4 porphobilinogen + H2O => preuroporphyrinogen + 4 ammonium (EC 2.5.1.61)
   enzyme: hydroxymethylbilane synthase, encoded by Zm00022ab210050, Zm00022ab236080
6. preuroporphyrinogen => uroporphyrinogen-III + H2O (EC 4.2.1.75)
   enzyme: uroporphyrinogen-III synthase, encoded by Zm00022ab006610
7. uroporphyrinogen-III + 4 H+ => coproporphyrinogen III + 4 CO2 (EC 4.1.1.37)
   enzyme: uroporphyrinogen decarboxylase, encoded by Zm00022ab016120, Zm00022ab065820, Zm00022ab107790, Zm00022ab131350, Zm00022ab161200, Zm00022ab188610, Zm00022ab203180, Zm00022ab332760, Zm00022ab364540, Zm00022ab364560
8. coproporphyrinogen III + dioxygen + 2 H+ => protoporphyrinogen IX + 2 CO2 + 2 H2O (EC 1.3.3.3)
   enzyme: coproporphyrinogen oxidase, encoded by Zm00022ab071540, Zm00022ab437090
9. protoporphyrinogen IX + 3 dioxygen => protoporphyrin IX + 3 hydrogen peroxide (EC 1.3.3.4)
   enzyme: protoporphyrinogen oxidase, encoded by Zm00022ab079510, Zm00022ab131150, Zm00022ab338340, Zm00022ab450110
10. protoporphyrin IX + Fe2+ => protoheme + 2 H+ (EC 4.98.1.1; location: periplasm (sensu Gram-negative Bacteria), cytosol)
   enzyme: protoporphyrin ferrochelatase, encoded by Zm00022ab098320, Zm00022ab232820, Zm00022ab247710
11. protoheme + (2E,6E)-farnesyl diphosphate + H2O => ferroheme o + diphosphate (EC 2.5.1.141)
   enzyme: heme o synthase, encoded by Zm00022ab005600, Zm00022ab407800
12. S-adenosyl-L-methionine + uroporphyrinogen-III => H+ + S-adenosyl-L-homocysteine + precorrin-1 (EC 2.1.1.107)
   no enzyme is linked to this step in the database
13. S-adenosyl-L-methionine + precorrin-1 => S-adenosyl-L-homocysteine + precorrin-2 (EC 2.1.1.107)
   no enzyme is linked to this step in the database
14. precorrin-2 + NAD+ => 2 H+ + sirohydrochlorin + NADH (EC 1.3.1.76)
   no enzyme is linked to this step in the database
15. sirohydrochlorin + Fe2+ => 2 H+ + siroheme (EC 4.99.1.4)
   enzyme: sirohydrochlorin ferrochelatase, encoded by Zm00022ab072960, Zm00022ab085690

Genes (36): Zm00022ab003660, Zm00022ab210910, Zm00022ab214500, Zm00022ab233500, Zm00022ab408390, Zm00022ab044810, Zm00022ab223290, Zm00022ab438300, Zm00022ab296370, Zm00022ab230520, Zm00022ab210050, Zm00022ab236080, Zm00022ab006610, Zm00022ab016120, Zm00022ab065820, Zm00022ab107790, Zm00022ab131350, Zm00022ab161200, Zm00022ab188610, Zm00022ab203180, Zm00022ab332760, Zm00022ab364540, Zm00022ab364560, Zm00022ab071540, Zm00022ab437090, Zm00022ab079510, Zm00022ab131150, Zm00022ab338340, Zm00022ab450110, Zm00022ab098320, Zm00022ab232820, Zm00022ab247710, Zm00022ab005600, Zm00022ab407800, Zm00022ab072960, Zm00022ab085690

The pathway described above is: superpathway of proto- and siroheme biosynthesis

Identifier: PWYQT-62
Pathway class: Heme Biosynthesis
Sub-pathways: siroheme biosynthesis; tetrapyrrole biosynthesis I (from glutamate)
Evidence in the reference record: experimental
References: PMID 9006913, 17416636, 8982084, 8953249, 15545265

Summary (from the reference record of this pathway):
General background: Heme (protoheme, heme b) is an iron-containing prosthetic group found in many essential proteins including cytochromes and heme-containing globins. It is a porphyrin member of the cyclic tetrapyrroles and biosynthesized as protoheme. Siroheme is an iron-containing isobacteriochlorin, and constitutes a modified tetrapyrrole similar in structure to both heme and chlorophyll. 

About the pathway: Siroheme biosynthesis starts by the same route as other tetrapyrroles, i.e. L-glutamate and branches out on the intermediate uroporphyrinogen-III. Methylation of uroporphyrinogen-III directs it toward siroheme biosynthesis, a heme-like prosthetic group that is found in only two but indispensable plant enzymes, sulfite and nitrite reductases [PMID 9006913]. On the other side decarboxylation of uroporphyrinogen-III results in heme b biosynthesis I (aerobic) [PMID 17416636].

A second branch point at protoporphyrin IX leads to heme biosynthesis. Two enzymes at that branchpoint, i.e. ferrochelatase [PMID 17416636] and Mg-chelatase decide whether protoporphyrin IX is channeled towards Mg-containing chlorophyllides or Fe-containing hemes.

Two more enzymes involved in the heme biosynthesis have been characterized in Arabidopsis thaliana so far. Coproporphyrinogen III oxidase, which forms protoporphyrinogen IX by oxidative decarboxylation and protoporphyrinogen oxidase generating protoporphyrin IX the aforementioned branchpoint compound of the pathway [PMID 8982084].

For siroheme synthesis, methylation occurs at positions 2 and 7, forming dihydrosirohydrochlorin (also known as precorrin-2) [PMID 8953249] [PMID 9006913].

The second step of the three step pathway to siroheme, the oxidation of precorrin-2 to sirohydrochlorin is catalyzed by precorrin-2 dehydrogenase, an enzyme that has not yet been characterized in plants. The final step, the chalation of ferrous iron to sirohydrochlorin forming siroheme is catalyzed by sirohydrochlorin ferrochelatase possessing an integral Fe-S center which has been discussed as indication to the close association with the metabolism of sulfur and iron [PMID 15545265].
